Organism: Eragrostis curvula
Source: MapMan bin assignment (PLAZA 5.0)

Genes assigned to this bin (11):
EJB05_10085, EJB05_19125, EJB05_23272, EJB05_25405, EJB05_29535, EJB05_39513, EJB05_40227, EJB05_43547, EJB05_44980, EJB05_48313, EJB05_55506

MapMan bin: RNA biosynthesis > transcriptional regulation > AHL transcription factor superfamily > clade-B transcription factor (AHL)
Identifier: 15.5.8.2
Parent bin: RNA biosynthesis > transcriptional regulation > AHL transcription factor superfamily
